Organism: Oryza sativa ssp. indica
Source: MapMan bin assignment (PLAZA 5.0)

E4 multiubiquitination enzyme (1):
OsR498G0306250100.01

Adaptor (1):
OsR498G0713434800.01

Deubiquinating protease (1):
OsR498G0816541400.01

Deglycosylating peptide:N-glycanase (1):
OsR498G0714357500.01

MapMan bin: Protein homeostasis > ubiquitin-proteasome system > membrane-associated protein degradation > ER-associated protein degradation (ERAD) > substrate processing
Identifier: 19.2.4.2.3
Parent bin: Protein homeostasis > ubiquitin-proteasome system > membrane-associated protein degradation > ER-associated protein degradation (ERAD)
Child terms with annotated genes: Protein homeostasis > ubiquitin-proteasome system > membrane-associated protein degradation > ER-associated protein degradation (ERAD) > substrate processing > E4 multiubiquitination enzyme (UFD2) (1); Protein homeostasis > ubiquitin-proteasome system > membrane-associated protein degradation > ER-associated protein degradation (ERAD) > substrate processing > ubiquitin-binding adaptor (UFD3) (1); Protein homeostasis > ubiquitin-proteasome system > membrane-associated protein degradation > ER-associated protein degradation (ERAD) > substrate processing > deubiquinating protease (OTU1) (1); Protein homeostasis > ubiquitin-proteasome system > membrane-associated protein degradation > ER-associated protein degradation (ERAD) > substrate processing > deglycosylating peptide:N-glycanase (PNG1) (1)
